A KEGG organism pathway
Organism: Chlorocebus sabaeus (green monkey) (Eukaryotes > Animals > Mammals > Primates)
Derived from the reference map by orthology, which does not show that the pathway is active here.

[Reaction sequence 1]
1. Propanoyl-CoA => (S)-Methylmalonyl-CoA. ATP + Propanoyl-CoA + HCO3- <=> ADP + Orthophosphate + (S)-Methylmalonyl-CoA (R01859, EC 6.4.1.3). Catalysed by propionyl-CoA carboxylase alpha subunit: PCCA (103214726); propionyl-CoA carboxylase beta subunit: PCCB (103241626).
2. (S)-Methylmalonyl-CoA <=> (R)-Methylmalonyl-CoA. (R)-Methylmalonyl-CoA <=> (S)-Methylmalonyl-CoA (R02765, EC 5.1.99.1). Catalysed by methylmalonyl-CoA/ethylmalonyl-CoA epimerase: MCEE (103220075).
3. (R)-Methylmalonyl-CoA <=> Succinyl-CoA (R00833, EC 5.4.99.2). Catalysed by methylmalonyl-CoA mutase: MMUT (103221391).

[Reaction sequence 2 (genes listed for only part of it)]
1. Propanoyl-CoA <=> Propenoyl-CoA. Electron-transferring flavoprotein + Propanoyl-CoA <=> Reduced electron-transferring flavoprotein + Propenoyl-CoA (R04432, EC 1.3.8.1). Catalysed by butyryl-CoA dehydrogenase: ACADS (103239266). Alternatively: Propanoyl-CoA + Oxygen <=> Propenoyl-CoA + Hydrogen peroxide (R12356, EC 1.3.3.6). Catalysed by acyl-CoA oxidase: ACOX3 (103246430), ACOX1 (103243017).
2. Propenoyl-CoA <=> 3-Hydroxypropionyl-CoA. 3-Hydroxypropionyl-CoA <=> Propenoyl-CoA + H2O (R03045, EC 4.2.1.17). Catalysed by enoyl-CoA hydratase: ECHS1 (103245970); enoyl-CoA hydratase / 3-hydroxyacyl-CoA dehydrogenase / 3,2-trans-enoyl-CoA isomerase: EHHADH (103221115); enoyl-CoA hydratase / long-chain 3-hydroxyacyl-CoA dehydrogenase: HADHA (103220642).
3. 3-Hydroxypropionyl-CoA => 3-Hydroxypropanoate. 3-Hydroxypropanoate + CoA <=> 3-Hydroxypropionyl-CoA + H2O (R03158, EC 3.1.2.4). Catalysed by 3-hydroxyisobutyryl-CoA hydrolase: HIBCH (103217520).
4. 3-Hydroxypropanoate <=> 3-Oxopropanoate. Reaction R01608. No gene is listed for this step.
5. 3-Oxopropanoate => Acetyl-CoA. 3-Oxopropanoate + CoA + NAD+ <=> Acetyl-CoA + CO2 + NADH + H+ (R00705, EC 1.2.1.18, 1.2.1.27). Catalysed by malonate-semialdehyde dehydrogenase (acetylating) / methylmalonate-semialdehyde dehydrogenase: ALDH6A1 (103229318). Alternatively: 3-Oxopropanoate + CoA + NADP+ <=> Acetyl-CoA + CO2 + NADPH + H+ (R00706, EC 1.2.1.18). Catalysed by malonate-semialdehyde dehydrogenase (acetylating) / methylmalonate-semialdehyde dehydrogenase: ALDH6A1.

[Further reactions]
Propanoyl-CoA <=> Propionyladenylate. Propionyladenylate + CoA <=> AMP + Propanoyl-CoA (R00926, EC 6.2.1.1, 6.2.1.17). Catalysed by acetyl-CoA synthetase: ACSS1 (103247057), ACSS2 (103248862); propionyl-CoA synthetase: ACSS3 (103238790).
Propionyladenylate <=> Propanoate. ATP + Propanoate <=> Diphosphate + Propionyladenylate (R01354, EC 6.2.1.1, 6.2.1.17). Catalysed by acetyl-CoA synthetase: ACSS1, ACSS2; propionyl-CoA synthetase: ACSS3.
Thiamin diphosphate + 2-Oxobutanoate => 2-(alpha-Hydroxypropyl)thiamine diphosphate. 2-Oxobutanoate + Thiamin diphosphate <=> 2-(alpha-Hydroxypropyl)thiamine diphosphate + CO2 (R10996, EC 1.2.4.4). Catalysed by 2-oxoisovalerate dehydrogenase E1 component subunit alpha: BCKDHA (103234732); 2-oxoisovalerate dehydrogenase E1 component subunit beta: BCKDHB (103239988).
2-(alpha-Hydroxypropyl)thiamine diphosphate + Enzyme N6-(lipoyl)lysine <=> Enzyme N6-(S-propyldihydrolipoyl)lysine + Thiamin diphosphate (R10997, EC 1.2.4.4). Catalysed by 2-oxoisovalerate dehydrogenase E1 component subunit alpha: BCKDHA; 2-oxoisovalerate dehydrogenase E1 component subunit beta: BCKDHB.
Enzyme N6-(S-propyldihydrolipoyl)lysine => Enzyme N6-(dihydrolipoyl)lysine + Propanoyl-CoA. Propanoyl-CoA + Enzyme N6-(dihydrolipoyl)lysine <=> CoA + Enzyme N6-(S-propyldihydrolipoyl)lysine (R10998, EC 2.3.1.168). Catalysed by 2-oxoisovalerate dehydrogenase E2 component (dihydrolipoyl transacylase): DBT (103224370).
Enzyme N6-(dihydrolipoyl)lysine => Enzyme N6-(lipoyl)lysine. Enzyme N6-(dihydrolipoyl)lysine + NAD+ <=> Enzyme N6-(lipoyl)lysine + NADH + H+ (R07618, EC 1.8.1.4). Catalysed by dihydrolipoyl dehydrogenase: DLD (103226725).
beta-Alanine <=> 3-Oxopropanoate. beta-Alanine + 2-Oxoglutarate <=> 3-Oxopropanoate + L-Glutamate (R00908, EC 2.6.1.19). Catalysed by 4-aminobutyrate aminotransferase / (S)-3-amino-2-methylpropionate transaminase: ABAT (103227954).
Acetyl-CoA => Malonyl-CoA. ATP + Acetyl-CoA + HCO3- <=> ADP + Orthophosphate + Malonyl-CoA (R00742, EC 6.4.1.2). Catalysed by acetyl-CoA carboxylase / biotin carboxylase 2: ACACB (103239081); acetyl-CoA carboxylase / biotin carboxylase 1: ACACA (103242788).
Malonyl-CoA => Acetyl-CoA. Malonyl-CoA <=> Acetyl-CoA + CO2 (R00233, EC 4.1.1.9). Catalysed by malonyl-CoA decarboxylase: MLYCD (103233379).
(S)-Methylmalonyl-CoA => Propanoyl-CoA. (S)-Methylmalonyl-CoA <=> Propanoyl-CoA + CO2 (R00923, EC 4.1.1.-). Catalysed by ethylmalonyl-CoA/methylmalonyl-CoA decarboxylase: ECHDC1 (103240408).
(S)-Methylmalonate semialdehyde => Propanoyl-CoA. (S)-Methylmalonate semialdehyde + CoA + NAD+ <=> Propanoyl-CoA + CO2 + NADH + H+ (R00935, EC 1.2.1.27). Catalysed by malonate-semialdehyde dehydrogenase (acetylating) / methylmalonate-semialdehyde dehydrogenase: ALDH6A1.
Succinate <=> Succinyl-CoA. GTP + Succinate + CoA <=> GDP + Orthophosphate + Succinyl-CoA (R00432, EC 6.2.1.4). Catalysed by succinyl-CoA synthetase alpha subunit: SUCLG1 (103219966); succinyl-CoA synthetase beta subunit: SUCLG2 (103227863), SUCLA2 (103214398).
2-Hydroxybutanoic acid <=> 2-Oxobutanoate. 2-Hydroxybutanoic acid + NAD+ <=> 2-Oxobutanoate + NADH + H+ (R01000, EC 1.1.1.27). Catalysed by L-lactate dehydrogenase: LDHAL6A (103239109), LDHA (103239176), LDHC (103239190).

The pathway described above: Propanoate metabolism - Chlorocebus sabaeus (green monkey)
KEGG pathway csab00640
Class: Metabolism > Carbohydrate metabolism

[Modules complete in this genome]
Propanoyl-CoA metabolism, propanoyl-CoA => succinyl-CoA (M00741)
